EMBL GEMs Rhizobium gallicum bv gallicum R602: Glycolysis / Gluconeogenesis
Organism: Rhizobium gallicum bv gallicum R602
19 reactions and 31 genes.
The model file names no subsystems; reactions are grouped by the subsystem or pathway that their identifiers have in BiGG, VMH, KEGG or MetaCyc, so a group may be only a fragment of its pathway.

reaction | equation | compartment | EC | gene rule | PMID
Alcohol dehydrogenase (ethanol, NADP) | Ethanol + NADP+ ⇌ Acetaldehyde + H+ + NADPH | cytosol | 1.1.1.1, 1.1.1.184, 1.1.1.2 | WP_022716611.1 or WP_039845279.1 | -
Enolase | D-Glycerate 2-phosphate ⇌ H2O + Phosphoenolpyruvate | cytosol | 4.2.1.11 | WP_039844812.1 | -
Pyruvate kinase | ADP + H+ + Phosphoenolpyruvate → ATP + Pyruvate | cytosol | 2.7.1.40 | WP_039844456.1 or WP_039846065.1 | -
Fructose-bisphosphate aldolase | D-Fructose 1,6-bisphosphate ⇌ Dihydroxyacetone phosphate + Glyceraldehyde 3-phosphate | cytosol | 4.1.2.13 | WP_022713937.1 or WP_040114949.1 | -
Triose-phosphate isomerase | Dihydroxyacetone phosphate ⇌ Glyceraldehyde 3-phosphate | cytosol | 5.3.1.1 | WP_039844938.1 or WP_039846047.1 or WP_040113975.1 | -
Glyceraldehyde-3-phosphate dehydrogenase | Glyceraldehyde 3-phosphate + NAD+ + Phosphate ⇌ 3-Phospho-D-glyceroyl phosphate + H+ + NADH | cytosol | 1.2.1.59 | WP_039846045.1 | -
Phosphoglycerate kinase | 3-Phospho-D-glycerate + ATP ⇌ 3-Phospho-D-glyceroyl phosphate + ADP | cytosol | 2.7.2.3 | WP_039846047.1 | -
Fructose-bisphosphatase | D-Fructose 1,6-bisphosphate + H2O → D-Fructose 6-phosphate + Phosphate | cytosol | 3.1.3.11 | WP_040113973.1 or WP_040115547.1 or WP_040115764.1 | -
Glucose 6 phosphate isomerase | Beta D glucose 6 phosphate ⇌ D-Fructose 6-phosphate | cytosol | 5.3.1.9 | WP_039843792.1 | -
Glucose-6-phosphate isomerase | D-Glucose 6-phosphate ⇌ D-Fructose 6-phosphate | cytosol | 5.3.1.9 | WP_039843792.1 | -
Hexokinase (D-glucose:ATP) | ATP + D-Glucose → ADP + D-Glucose 6-phosphate + H+ | cytosol | 2.7.1.2 | WP_039843544.1 or WP_040114154.1 or WP_040114441.1 or WP_040114884.1 | -
PEPCK re | GTP + Oxaloacetate → CO2 + GDP + Phosphoenolpyruvate | cytosol | 4.1.1.32 | WP_039843427.1 | -
Phosphoglycerate mutase | D-Glycerate 2-phosphate ⇌ 3-Phospho-D-glycerate | cytosol | 5.4.2.12 | WP_039843541.1 or WP_039844178.1 or WP_039845899.1 or WP_039845962.1 | -
1,4-alpha-glucan branching enzyme (glycogen -> bglycogen) | Glycogen → Branching glycogen | cytosol | 2.4.1.18 | WP_039846104.1 or WP_040115053.1 | -
Glycogen phosphorylase | Branching glycogen + Phosphate → D-Glucose 1-phosphate | cytosol | 2.4.1.1 | WP_039846997.1 | -
Glucose-1-phosphate adenylyltransferase | ATP + D-Glucose 1-phosphate + H+ → ADPglucose + Diphosphate | cytosol | 2.7.7.27 | WP_039846081.1 or WP_039846105.1 | -
Glycogen synthase (ADPGlc) | ADPglucose → ADP + Glycogen + H+ | cytosol | 2.4.1.21 | WP_039846106.1 | -
Glycogen phosphorylase | Glycogen + Phosphate → D-Glucose 1-phosphate | cytosol | - | WP_039846104.1 or WP_039846997.1 | -
Glycogen debranching enzyme (bglycogen -> glycogen) | Branching glycogen → Glycogen | cytosol | 2.4.1.18 | WP_040115217.1 | -